Gut microbiome atlas model msp_0423: Exchange and demand reactions
Organism: unclassified Oscillibacter (metagenomic species pangenome msp_0423)
137 reactions.

Boundary reactions, boundary, both ways: Cl-; Cu2+; Mg; Ca2+; H2O; H2; Fe2+; fe3; L-Alanine; L-Arginine; L-Asparagine; L-Aspartate; L-Cysteine; L-Glutamate; L-Glutamine; L-Histidine; L-Isoleucine; L-Leucine; L-Lysine; L-Methionine; L-Phenylalanine; L-Threonine; L-Tryptophan; L-Tyrosine; L-Valine; Glycine; L-Proline; Mn2+; Co2+; Folate; H+; Zn2+; L-Serine.
Boundary reactions, boundary, closed by default: Sulfate; O2; H2S; Amylotriose; BIOT; Cytidine; D-Alanine; Deoxyguanosine; Deoxyinosine; Deoxyuridine; D-Serine; Glycerol; GSH; Guanine; Homocysteine; L-Inositol; Ornithine; PPi; XAN; (R)-3-Hydroxybutanoate; 5'-Deoxyadenosine; Calomide; Cbl; Citrate; Cys-Gly; Dulcose; Glycolaldehyde; Maltohexaose; Methanol; N-Acetyl-D-glucosamine; PM; Putrescine; Sorbitol; Spermidine; Thiamin; Oxidized glutathione; Adenine; Nicotinamide; D-Glutamate; N-Acetyl-D-mannosamine; Siroheme; Menaquinone 7; 2-Demethylmenaquinone 8; Menaquinone 8; Ubiquinone-8; Neu5Ac; Nicotinamide ribonucleotide; 1,2-Diacyl-sn-glycerol dioctadecanoyl; Oxalate; L-Fucose; Arabinan; Linolenate; Amylose; Linoleate; Melitose; H2O2; Sulfite.
Boundary reactions, boundary, leaves the system: NH3; Biomass; Butyrate; D-Lactate; Ethanol; Formate; L-Lactate; Propionate; CO2; Acetate; Succinate; (S,S)-2,3-Butanediol; BDOH; Acetaldehyde; Choline; Acetoacetate; Formaldehyde; Fumarate; indol; Isovaleric acid.
Boundary reactions, boundary, enters the system: Nitrite; Phosphate; D-Glucose; Adenosine; AMP; Deoxyadenosine; Deoxycytidine; D-Ribose; Heme; HYXN; Inosine; LACT; L-Arabinose; Maltose; Niacin; Pyridoxal; Riboflavin; Sucrose; Thyminose; Uracil; Uridine; PAN; D-Fructose; D-Mannose; beta D-Galactose; Starch; Melibiose.